Aliivibrio_finisterrensis_MAG_02__testmultiplegenomes_RAST_fbamodel_SEED_model (TheMEMOLab/SalmonMicrobialGenomeAtlas_SMGA): Streptomycin biosynthesis
Organism: Aliivibrio finisterrensis
5 reactions and 13 genes.
The model file names no subsystems; reactions are grouped by the subsystem or pathway that their identifiers have in BiGG, VMH, KEGG or MetaCyc, so a group may be only a fragment of its pathway.

reaction | equation | compartment | EC | gene rule | PMID
rxn01675_c0: dTTP:alpha-D-glucose-1-phosphate thymidylyltransferase | Glucose-1-phosphate + TTP => PPi + dTDPglucose | cytosol_0 | 2.7.7.24 | Aliivibrio_finisterrensis_MAG_02__testmultiplegenomes.RAST.CDS.5085 | -
rxn01997_c0: dTDPglucose 4,6-hydro-lyase | dTDPglucose => H2O + dTDP-4-oxo-6-deoxy-D-glucose | cytosol_0 | 4.2.1.46 | Aliivibrio_finisterrensis_MAG_02__testmultiplegenomes.RAST.CDS.1578 or Aliivibrio_finisterrensis_MAG_02__testmultiplegenomes.RAST.CDS.5084 or Aliivibrio_finisterrensis_MAG_02__testmultiplegenomes.RAST.CDS.354 or Aliivibrio_finisterrensis_MAG_02__testmultiplegenomes.RAST.CDS.1759 | -
rxn02000_c0: dTDP-4-dehydro-6-deoxy-D-glucose 3,5-epimerase | dTDP-4-oxo-6-deoxy-D-glucose <=> dTDP-4-oxo-L-rhamnose | cytosol_0 | 5.1.3.13 | Aliivibrio_finisterrensis_MAG_02__testmultiplegenomes.RAST.CDS.5451 or Aliivibrio_finisterrensis_MAG_02__testmultiplegenomes.RAST.CDS.5452 or Aliivibrio_finisterrensis_MAG_02__testmultiplegenomes.RAST.CDS.5087 | -
rxn02003_c0: dTDP-6-deoxy-L-mannose:NADP+ 4-oxidoreductase | NADP + dTDP-rhamnose <=> NADPH + H+ + dTDP-4-oxo-L-rhamnose | cytosol_0 | 1.1.1.133 | Aliivibrio_finisterrensis_MAG_02__testmultiplegenomes.RAST.CDS.1751 or Aliivibrio_finisterrensis_MAG_02__testmultiplegenomes.RAST.CDS.5462 or Aliivibrio_finisterrensis_MAG_02__testmultiplegenomes.RAST.CDS.1752 or Aliivibrio_finisterrensis_MAG_02__testmultiplegenomes.RAST.CDS.5086 | -
rxn00883_c0: 1D myo Inositol 3 phosphate phosphohydrolase | H2O + Inositol 3-phosphate => Phosphate + L-Inositol | cytosol_0 | 3.1.3.25 | Aliivibrio_finisterrensis_MAG_02__testmultiplegenomes.RAST.CDS.2938 | -